Organism: Ceratocystis platani. Proteins placed by automatic annotation (unreviewed entries).

Sub-pathway: FMN from riboflavin (ATP route)
Step 1 of 1: riboflavin kinase (EC 2.7.1.26). Genes: FMN1_1 (CFO_g1935, A0A0F8B2S1), FMN1_2 (CFO_g2909, A0A0F8DFK5)
  riboflavin + ATP = FMN + ADP + H(+) [RHEA:14357]

Pathway: FMN biosynthesis (cofactor biosynthesis) in Ceratocystis platani.
